EMBL GEMs Gracilibacillus orientalis CGMCC 1 4250: Cofactor and Prosthetic Group Biosynthesis
Organism: Gracilibacillus orientalis CGMCC 1 4250
109 reactions and 101 genes.
The model file names no subsystems; reactions are grouped by the subsystem or pathway that their identifiers have in BiGG, VMH, KEGG or MetaCyc, so a group may be only a fragment of its pathway.

reaction | equation | compartment | EC | gene rule | PMID
Acyl-carrier protein synthase | Apoprotein + CoA => Acyl carrier protein + H+ + Adenosine 3',5'-bisphosphate | cytosol | 2.7.8.7 | WP_091485309.1 | -
4-amino-4-deoxychorismate synthase | Chorismate + L-Glutamine => 4-amino-4-deoxychorismate + L-Glutamate | cytosol | 2.6.1.85 | WP_091485989.1 | -
4-aminobenzoate synthase | 4-amino-4-deoxychorismate => 4-Aminobenzoate + H+ + Pyruvate | cytosol | 4.1.3.38 | WP_091483200.1 or WP_091485989.1 | -
Dihydropteroate synthase | 4-Aminobenzoate + 6-hydroxymethyl-dihydropterin pyrophosphate => Dihydropteroate + Diphosphate | cytosol | 2.5.1.15 | WP_091486814.1 | -
Dihydrofolate synthase | ATP + Dihydropteroate + L-Glutamate => ADP + 7,8-Dihydrofolate + H+ + Phosphate | cytosol | 6.3.2.17 | WP_091484130.1 | -
Dihydrofolate reductase | 7,8-Dihydrofolate + H+ + NADPH <=> NADP+ + 5,6,7,8-Tetrahydrofolate | cytosol | 1.5.1.3 | WP_091483510.1 | -
1-deoxy-D-xylulose 5-phosphate synthase | Glyceraldehyde 3-phosphate + H+ + Pyruvate => CO2 + 1-deoxy-D-xylulose 5-phosphate | cytosol | 2.2.1.7 | WP_091483363.1 | -
1-deoxy-D-xylulose reductoisomerase | 1-deoxy-D-xylulose 5-phosphate + H+ + NADPH => 2-C-methyl-D-erythritol 4-phosphate + NADP+ | cytosol | 1.1.1.267 | WP_091485406.1 | -
2-C-methyl-D-erythritol 4-phosphate cytidylyltransferase | 2-C-methyl-D-erythritol 4-phosphate + CTP + H+ => 4-(cytidine 5'-diphospho)-2-C-methyl-D-erythritol + Diphosphate | cytosol | 2.7.7.60 | WP_091486211.1 | -
4-(cytidine 5'-diphospho)-2-C-methyl-D-erythritol kinase | 4-(cytidine 5'-diphospho)-2-C-methyl-D-erythritol + ATP => 2-phospho-4-(cytidine 5'-diphospho)-2-C-methyl-D-erythritol + ADP + H+ | cytosol | 2.7.1.148 | WP_091486739.1 | -
2-C-methyl-D-erythritol 2,4-cyclodiphosphate synthase | 2-phospho-4-(cytidine 5'-diphospho)-2-C-methyl-D-erythritol => 2-C-methyl-D-erythritol 2,4-cyclodiphosphate + CMP | cytosol | 4.6.1.12 | WP_091486013.1 | -
2C-methyl-D-erythritol 2,4 cyclodiphosphate dehydratase | 2-C-methyl-D-erythritol 2,4-cyclodiphosphate + NADH => 1-hydroxy-2-methyl-2-(E)-butenyl 4-diphosphate + H2O + NAD+ | cytosol | - | WP_091483304.1 | -
1-hydroxy-2-methyl-2-(E)-butenyl 4-diphosphate reductase (dmpp) | H+ + 1-hydroxy-2-methyl-2-(E)-butenyl 4-diphosphate + NADH => Dimethylallyl diphosphate + H2O + NAD+ | cytosol | 1.17.1.2 | WP_091483298.1 or WP_091483436.1 | -
Dimethylallyltranstransferase | Dimethylallyl diphosphate + Isopentenyl diphosphate => Geranyl diphosphate + Diphosphate | cytosol | 2.5.1.1 | WP_091483361.1 or WP_091485517.1 | -
Geranyltranstransferase | Geranyl diphosphate + Isopentenyl diphosphate => Farnesyl diphosphate + Diphosphate | cytosol | 2.5.1.10 | WP_091483361.1 or WP_091485517.1 | -
Octaprenyl pyrophosphate synthase | Farnesyl diphosphate + 5 Isopentenyl diphosphate => All-trans-Octaprenyl diphosphate + 5 Diphosphate | cytosol | 2.5.1.90 | - | -
1,4-dihydroxy-2-naphthoate octaprenyltransferase | 1,4-Dihydroxy-2-naphthoate + All-trans-Octaprenyl diphosphate => 2-Demethylmenaquinone 8 + CO2 + H+ + Diphosphate | cytosol | - | - | -
S-adenosylmethione:2-demethylmenaquinone methyltransferase | 2-Demethylmenaquinone 8 + S-Adenosyl-L-methionine => S-Adenosyl-L-homocysteine + H+ + Menaquinone 8 | cytosol | - | WP_091483602.1 or WP_091486663.1 | -
Isopentenyl-diphosphate D-isomerase | Isopentenyl diphosphate <=> Dimethylallyl diphosphate | cytosol | 5.3.3.2 | WP_091483784.1 | -
1-hydroxy-2-methyl-2-(E)-butenyl 4-diphosphate reductase (ipdp) | H+ + 1-hydroxy-2-methyl-2-(E)-butenyl 4-diphosphate + NADH => H2O + Isopentenyl diphosphate + NAD+ | cytosol | 1.17.1.2 | WP_091483298.1 or WP_091483436.1 | -
Pyridoxine 5'-phosphate synthase | 1-deoxy-D-xylulose 5-phosphate + NAD+ + O-Phospho-4-hydroxy-L-threonine => CO2 + H+ + 2 H2O + NADH + Pyridoxine 5'-phosphate + Phosphate | cytosol | - | WP_091486540.1 | -
Pyridoxine 5'-phosphate oxidase | O2 + Pyridoxine 5'-phosphate => Hydrogen peroxide + Pyridoxal 5'-phosphate | cytosol | 1.4.3.5 | WP_091485310.1 | -
D-alanine transaminase | D-Alanine + Pyridoxal 5'-phosphate => Pyridoxamine 5'-phosphate + Pyruvate | cytosol | - | WP_091479957.1 | -
Hypothetical enyme | H2O + Pyridoxamine 5'-phosphate => Phosphate + Pyridoxamine | cytosol | 3.1.3.74 | WP_091483885.1 | -
Pyridoxamine kinase | ATP + Pyridoxamine => ADP + H+ + Pyridoxamine 5'-phosphate | cytosol | 2.7.1.35 | - | -
Pyridoxamine 5'-phosphate oxidase | H2O + O2 + Pyridoxamine 5'-phosphate => Hydrogen peroxide + Ammonium + Pyridoxal 5'-phosphate | cytosol | 1.4.3.5 | WP_091485310.1 | -
Alanine transaminase | L-Alanine + Pyridoxal 5'-phosphate => Pyridoxamine 5'-phosphate + Pyruvate | cytosol | - | WP_091479957.1 | -
Pyridoxal 5-phosphate phosphatase | H2O + Pyridoxal 5'-phosphate => Phosphate + Pyridoxal | cytosol | 3.1.3.74 | WP_091479867.1 or WP_091482458.1 or WP_091483885.1 or WP_091486299.1 or WP_091486419.1 or WP_091486674.1 | -
Pyridoxal kinase | ATP + Pyridoxal => ADP + H+ + Pyridoxal 5'-phosphate | cytosol | 2.7.1.35 | - | -
Pyridoxine 5-phosphate phosphatase | H2O + Pyridoxine 5'-phosphate => Phosphate + Pyridoxine | cytosol | 3.1.3.74 | WP_091479867.1 or WP_091483885.1 | -
Thiazole phosphate synthesis | ATP + Dehydroglycine + 1-deoxy-D-xylulose 5-phosphate + H+ + IscS with bound sulfur + NADPH => 4-Methyl-5-(2-phosphoethyl)-thiazole + AMP + CO2 + 2 H2O + IscS sulfur acceptor protein + NADP+ + Diphosphate | cytosol | - | (WP_091480303.1 and WP_091480311.1 and WP_091480318.1 and WP_091483190.1) or (WP_091480311.1 and WP_091480318.1 and WP_091483190.1 and WP_091485868.1) | -
Thiamine-phosphate diphosphorylase | 2-Methyl-4-amino-5-hydroxymethylpyrimidine diphosphate + 4-Methyl-5-(2-phosphoethyl)-thiazole + H+ => Diphosphate + Thiamin monophosphate | cytosol | 2.5.1.3 | WP_091480318.1 or WP_091483818.1 or WP_091483821.1 | -
Thiamine-phosphate kinase | ATP + Thiamin monophosphate => ADP + Thiamine diphosphate | cytosol | 2.7.4.16 | WP_091484528.1 | -
ISC Cysteine desulfuration | L-Cysteine + IscS sulfur acceptor protein => L-Alanine + IscS with bound sulfur | cytosol | - | WP_091483190.1 | -
ISC [2Fe-2S] regeneration | [2Fe-1S] desulfurated iron-sulfur cluster + IscS with bound sulfur + IscU scaffold protein => 4 H+ + IscS sulfur acceptor protein + IscU with bound [2Fe-2S] cluster | cytosol | - | WP_091483190.1 and WP_091485916.1 | -
ISC [2Fe-2S] Synthesis II | FADH2 + 2 Fe2+ + 2 IscS with bound sulfur + IscU with bound [2Fe-2S] cluster => FAD + 6 H+ + 2 IscS sulfur acceptor protein + IscU with two bound [2Fe-2S] clusters | cytosol | - | WP_091483190.1 and WP_091485916.1 | -
ISC [4Fe-4S] Reduction | FADH2 + 2 H+ + IscU with two bound [2Fe-2S] clusters => FAD + IscU with bound [4Fe-4S] cluster | cytosol | - | WP_091485916.1 or (WP_091483190.1 and WP_091485916.1) | -
ISC [4Fe-4S] Transfer | 4 H+ + IscU with bound [4Fe-4S] cluster => [4Fe-4S] iron-sulfur cluster + IscU scaffold protein | cytosol | - | WP_091483190.1 and WP_091485916.1 | -
Lipoate synthase | [4Fe-4S] iron-sulfur cluster + 2 S-Adenosyl-L-methionine + H+ + NAD+ + Octanoate (protein bound) => [2Fe-2S] iron-sulfur cluster + 2 5'-Deoxyadenosine + 2 Fe2+ + Lipoate (protein bound) + 2 L-Methionine + NADH | cytosol | - | WP_091486303.1 | -
Biotin synthase | [2Fe-2S] iron-sulfur cluster + S-Adenosyl-L-methionine + Dethiobiotin => [2Fe-1S] desulfurated iron-sulfur cluster + Biotin + 5'-Deoxyadenosine + H+ + L-Methionine | cytosol | - | - | -
Biotin synthase | Dethiobiotin + 2 Sulfur <=> Biotin + Hydrogen sulfide | cytosol | 2.8.1.6 | - | -
5'-deoxyadenosine nuclosidase | 5'-Deoxyadenosine + H2O => 5'-deoxyribose + Adenine | cytosol | - | - | -
Ferrochelatase | Fe2+ + Protoporphyrin => 2 H+ + Protoheme | cytosol | 4.99.1.1 | - | -
Sirohydrochlorin ferrochelatase | Fe2+ + Sirohydrochlorin => 3 H+ + Siroheme | cytosol | 4.99.1.4 | WP_091484048.1 | -
ISC [2Fe-2S] Transfer | 4 H+ + IscU with bound [2Fe-2S] cluster => [2Fe-2S] iron-sulfur cluster + IscU scaffold protein | cytosol | - | WP_091483190.1 and WP_091485916.1 | -
Glutamyl-tRNA synthetase | ATP + L-Glutamate + TRNA (Glu) => AMP + L-Glutamyl-tRNA(Glu) + Diphosphate | cytosol | 6.1.1.24 | WP_091486016.1 | -
Glutamyl-tRNA reductase | L-Glutamyl-tRNA(Glu) + H+ + NADPH => L-Glutamate 1-semialdehyde + NADP+ + TRNA (Glu) | cytosol | 1.2.1.70 | WP_091484145.1 | -
Glutamate-1-semialdehyde aminotransferase | L-Glutamate 1-semialdehyde <=> 5-Amino-4-oxopentanoate | cytosol | 5.4.3.8 | WP_091484140.1 or WP_091486387.1 | -
Porphobilinogen synthase | 2 5-Amino-4-oxopentanoate => H+ + 2 H2O + Porphobilinogen | cytosol | 4.2.1.24 | WP_091484141.1 | -
Hydroxymethylbilane synthase | H2O + 4 Porphobilinogen => Hydroxymethylbilane + 4 Ammonium | cytosol | 4.3.1.8 | WP_091484143.1 | -
Uroporphyrinogen-III synthase | Hydroxymethylbilane => H2O + Uroporphyrinogen III | cytosol | 4.2.1.75 | WP_091484142.1 or WP_091486324.1 | -
Uroporphyrinogen methyltransferase | 2 S-Adenosyl-L-methionine + Uroporphyrinogen III => 2 S-Adenosyl-L-homocysteine + Dihydrosirohydrochlorin + H+ | cytosol | 2.1.1.107 | WP_091486324.1 | -
Sirohydrochlorin dehydrogenase (NAD) | Dihydrosirohydrochlorin + NAD+ => H+ + NADH + Sirohydrochlorin | cytosol | 1.3.1.76 | WP_091484048.1 | -
Uroporphyrinogen decarboxylase (uroporphyrinogen III) | 4 H+ + Uroporphyrinogen III => 4 CO2 + Coproporphyrinogen III | cytosol | 4.1.1.37 | WP_091480287.1 | -
Coproporphyrinogen oxidase (O2 required) | Coproporphyrinogen III + 2 H+ + O2 => 2 CO2 + 2 H2O + Protoporphyrinogen IX | cytosol | 1.3.3.3 | WP_091483268.1 | -
Protoporphyrinogen oxidase (aerobic) | 1.5 O2 + Protoporphyrinogen IX => 3 H2O + Protoporphyrin | cytosol | 1.3.3.4 | WP_091480282.1 or WP_091484573.1 | -
O-Phospho-4-hydroxy-L-threonine:2-oxoglutarate aminotransferase | L-Glutamate + 2-Oxo-3-hydroxy-4-phosphobutanoate <=> 2-Oxoglutarate + O-Phospho-4-hydroxy-L-threonine | cytosol | 2.6.1.52 | WP_091482741.1 | -
S-adenosylmethione:2-demthylmenaquinole methyltransferase (menaquinone 8) | 2-Demethylmenaquinol 8 + S-Adenosyl-L-methionine => S-Adenosyl-L-homocysteine + H+ + Menaquinol 8 | cytosol | 2.1.1.163 | WP_091483602.1 or WP_091486663.1 | -
5-amino-6-(5-phosphoribosylamino)uracil reductase | 5-Amino-6-(5'-phosphoribosylamino)uracil + H+ + NADPH => 5-Amino-6-(5'-phosphoribitylamino)uracil + NADP+ | cytosol | 1.1.1.193 | WP_091485162.1 | -
Pyrimidine phosphatase | 5-Amino-6-(5'-phosphoribitylamino)uracil + H2O => 4-(1-D-Ribitylamino)-5-aminouracil + Phosphate | cytosol | 3.1.3.- | - | -
Riboflavin synthase | 4-(1-D-Ribitylamino)-5-aminouracil + 3,4-dihydroxy-2-butanone 4-phosphate => 6,7-Dimethyl-8-(1-D-ribityl)lumazine + 2 H2O + Phosphate | cytosol | 2.5.1.78 | WP_091485167.1 or (WP_091485164.1 and WP_091485167.1) | -
Riboflavin synthase | 2 6,7-Dimethyl-8-(1-D-ribityl)lumazine => 4-(1-D-Ribitylamino)-5-aminouracil + Riboflavin | cytosol | 2.5.1.9 | WP_091485167.1 or (WP_091485164.1 and WP_091485167.1) | -
Riboflavin kinase | ATP + Riboflavin => ADP + FMN + H+ | cytosol | 2.7.1.26 | WP_091485387.1 | -
FMN adenylyltransferase | ATP + FMN + H+ => FAD + Diphosphate | cytosol | 2.7.7.2 | WP_091485387.1 | -
FMN reductase | FMN + H+ + NADH => Reduced FMN + NAD+ | cytosol | 1.5.1.42 | WP_091481910.1 or WP_091482906.1 | -
FMN reductase | FMN + H+ + NADPH => Reduced FMN + NADP+ | cytosol | 1.5.1.39 | WP_091482906.1 | -
Aspartate 1-decarboxylase | L-Aspartate + H+ => Beta-Alanine + CO2 | cytosol | 4.1.1.15 | WP_091482694.1 or WP_091483474.1 | -
Pantothenate synthase | Beta-Alanine + ATP + (R)-Pantoate => AMP + H+ + (R)-Pantothenate + Diphosphate | cytosol | 6.3.2.1 | WP_091483473.1 | -
Pantothenate kinase | ATP + (R)-Pantothenate => D-4'-Phosphopantothenate + ADP + H+ | cytosol | 2.7.1.33 | WP_091486804.1 | -
Phosphopantothenate-cysteine ligase | D-4'-Phosphopantothenate + CTP + L-Cysteine => N-((R)-4-Phosphopantothenoyl)-L-cysteine + CMP + H+ + Diphosphate | cytosol | 6.3.2.5 | WP_091483865.1 | -
Phosphopantothenoylcysteine decarboxylase | N-((R)-4-Phosphopantothenoyl)-L-cysteine + H+ => CO2 + Pantetheine 4'-phosphate | cytosol | 4.1.1.36 | WP_091483865.1 | -
Pantetheine-phosphate adenylyltransferase | ATP + H+ + Pantetheine 4'-phosphate => Dephospho-CoA + Diphosphate | cytosol | 2.7.7.3 | WP_091483952.1 | -
Dephospho-CoA kinase | ATP + Dephospho-CoA => ADP + CoA + H+ | cytosol | 2.7.1.24 | WP_091484342.1 | -
L-aspartate oxidase | L-Aspartate + O2 => H+ + Hydrogen peroxide + Iminoaspartate | cytosol | 1.4.3.16 | WP_091484109.1 | -
Quinolinate synthase | Dihydroxyacetone phosphate + Iminoaspartate => 2 H2O + Phosphate + Quinolinate | cytosol | 2.5.1.72 | WP_091484107.1 | -
Nicotinate-nucleotide diphosphorylase (carboxylating) | 2 H+ + 5-Phospho-alpha-D-ribose 1-diphosphate + Quinolinate => CO2 + Nicotinate D-ribonucleotide + Diphosphate | cytosol | 2.4.2.19 | WP_091484108.1 | -
Chorismate pyruvate lyase | Chorismate => 4-Hydroxybenzoate + Pyruvate | cytosol | 4.1.3.40 | WP_091485986.1 | -
3,4-Dihydroxy-2-butanone-4-phosphate synthase | D-Ribulose 5-phosphate => 3,4-dihydroxy-2-butanone 4-phosphate + Formate + H+ | cytosol | 4.1.99.12 | WP_091485166.1 | -
Erythrose 4-phosphate dehydrogenase | D-Erythrose 4-phosphate + H2O + NAD+ <=> 4-Phospho-D-erythronate + 2 H+ + NADH | cytosol | 1.2.1.72 | - | -
Erythronate 4-phosphate (4per) dehydrogenase | 4-Phospho-D-erythronate + NAD+ <=> H+ + NADH + 2-Oxo-3-hydroxy-4-phosphobutanoate | cytosol | 1.1.1.290 | WP_091481290.1 | -
GTP cyclohydrolase I | GTP + H2O => 2-Amino-4-hydroxy-6-(erythro-1,2,3-trihydroxypropyl)dihydropteridine triphosphate + Formate + H+ | cytosol | 3.5.4.16 | WP_091482738.1 or WP_091485736.1 | -
Dihydroneopterin triphosphate pyrophosphatase | 2-Amino-4-hydroxy-6-(erythro-1,2,3-trihydroxypropyl)dihydropteridine triphosphate + H2O => Dihydroneopterin monophosphate + H+ + Diphosphate | cytosol | 3.6.1.67 | WP_091481659.1 or WP_091483009.1 or WP_091483423.1 or WP_091486557.1 or WP_091486648.1 | -
Dihydroneopterin monophosphate dephosphorylase | Dihydroneopterin monophosphate + H2O => Dihydroneopterin + Phosphate | cytosol | 3.6.1.- | WP_091481659.1 or WP_091483423.1 or WP_091485566.1 | -
Dihydroneopterin aldolase reversible | Dihydroneopterin <=> 6-hydroxymethyl dihydropterin + Glycolaldehyde | cytosol | 4.1.2.25 | WP_091484583.1 | -
6-hydroxymethyl-dihydropterin pyrophosphokinase | 6-hydroxymethyl dihydropterin + ATP => 6-hydroxymethyl-dihydropterin pyrophosphate + AMP + H+ | cytosol | 2.7.6.3 | - | -
GTP diphosphokinase | ATP + GTP => AMP + Guanosine 3'-diphosphate 5'-triphosphate + H+ | cytosol | 2.7.6.5 | WP_091479776.1 or WP_091483182.1 | -
Guanosine 3'-diphosphate 5'-triphosphate 3'-diphosphatase | Guanosine 3'-diphosphate 5'-triphosphate + H2O => GTP + Diphosphate | cytosol | 3.1.7.2 | - | -
Hydroxyethylthiazole kinase | 4-Methyl-5-(2-hydroxyethyl)-thiazole + ATP => 4-Methyl-5-(2-phosphoethyl)-thiazole + ADP + H+ | cytosol | 2.7.1.50 | WP_091483817.1 | -
Hydroxymethylpyrimidine kinase (ATP) | 4-Amino-5-hydroxymethyl-2-methylpyrimidine + ATP => 4-Amino-2-methyl-5-phosphomethylpyrimidine + ADP + H+ | cytosol | 2.7.1.49 | WP_091483821.1 | -
Phosphomethylpyrimidine kinase | 4-Amino-2-methyl-5-phosphomethylpyrimidine + ATP => 2-Methyl-4-amino-5-hydroxymethylpyrimidine diphosphate + ADP | cytosol | 2.7.4.7 | WP_091483816.1 or WP_091483821.1 | -
2-Methyl-4-amino-5-hydroxymethylpyrimidine diphosphatase | 2-Methyl-4-amino-5-hydroxymethylpyrimidine diphosphate + H2O => 4-Amino-2-methyl-5-phosphomethylpyrimidine + H+ + Phosphate | cytosol | - | WP_091482458.1 or WP_091486299.1 or WP_091486419.1 or WP_091486674.1 | -
Isochorismate synthase | Chorismate <=> Isochorismate | cytosol | 5.4.4.2 | WP_091486623.1 | -
Isochorismatase | H2O + Isochorismate => 2,3-Dihydro-2,3-dihydroxybenzoate + Pyruvate | cytosol | 3.3.2.1 | - | -
2,3-dihydro-2,3-dihydroxybenzoate dehydrogenase | 2,3-Dihydro-2,3-dihydroxybenzoate + NAD+ <=> 2,3-Dihydroxybenzoate + H+ + NADH | cytosol | 1.3.1.28 | WP_091480447.1 or WP_091481403.1 | -
2,3-dihydroxybenzoate adenylate synthase | 2,3-Dihydroxybenzoate + ATP + H+ => (2,3-Dihydroxybenzoyl)adenylate + Diphosphate | cytosol | 2.7.7.58 | - | -
Enterochelin synthase | 3 (2,3-Dihydroxybenzoyl)adenylate + 3 L-seryl-AMP => 6 AMP + Enterochelin + 6 H+ | cytosol | - | - | -
3-methyl-2-oxobutanoate hydroxymethyltransferase | 3-Methyl-2-oxobutanoate + H2O + 5,10-Methylenetetrahydrofolate => 2-Dehydropantoate + 5,6,7,8-Tetrahydrofolate | cytosol | 2.1.2.11 | WP_091483472.1 | -
2-dehydropantoate 2-reductase | 2-Dehydropantoate + H+ + NADPH => NADP+ + (R)-Pantoate | cytosol | 1.1.1.169 | WP_091484018.1 | -
NAD diphosphatase | H2O + NAD+ => AMP + 2 H+ + NMN | cytosol | 3.6.1.9 | WP_091484371.1 | -
Nicotinamide-nucleotide adenylyltransferase | ATP + H+ + NMN => NAD+ + Diphosphate | cytosol | 2.7.7.18 | WP_091483218.1 | -
NAD kinase | ATP + NAD+ => ADP + H+ + NADP+ | cytosol | 2.7.1.23 | WP_091479774.1 | -
NAD synthase (nh3) | ATP + Deamino-NAD+ + Ammonium => AMP + H+ + NAD+ + Diphosphate | cytosol | 6.3.1.5 | WP_091483724.1 | -
Nicotinamidase | H2O + Nicotinamide => Nicotinate + Ammonium | cytosol | 3.5.1.19 | WP_091483144.1 or WP_091485575.1 | -
Octanoate non-lipoylated apo domain ligase | ATP + H+ + Octanoate (n-C8:0) => AMP + Octanoate (protein bound) + Diphosphate | cytosol | - | WP_091480272.1 | -
(L-seryl)adenylate synthase | ATP + H+ + L-Serine <=> Diphosphate + L-seryl-AMP | cytosol | - | WP_091479936.1 | -
O-succinylbenzoate-CoA synthase | 2-Succinyl-6-hydroxy-2,4-cyclohexadiene-1-carboxylate => H2O + O-Succinylbenzoate | cytosol | 4.2.1.113 | WP_091484607.1 | -
O-succinylbenzoate-CoA ligase | ATP + CoA + O-Succinylbenzoate => AMP + Diphosphate + O-Succinylbenzoyl-CoA | cytosol | 6.2.1.26 | WP_091486632.1 | -
Naphthoate synthase | O-Succinylbenzoyl-CoA => CoA + 1,4-Dihydroxy-2-naphthoate | cytosol | 4.1.3.36 | WP_091486629.1 | -
Tyrosine lyase | S-Adenosyl-L-methionine + NADPH + L-Tyrosine => P-Cresol + 5'-Deoxyadenosine + Dehydroglycine + H+ + L-Methionine + NADP+ | cytosol | 4.1.99.19 | WP_091480308.1 | -